L-homocysteine biosynthesis in Salibacter halophilus

Class: Amino-acid biosynthesis. Proteins placed by automatic annotation (unreviewed entries).

Sub-pathway: L-homocysteine from S-adenosyl-L-homocysteine
Step 1 of 1: adenosylhomocysteinase (EC 3.13.2.1). Genes: ahcY (F3059_13405, A0A6N6M0X5)
  S-adenosyl-L-homocysteine + H2O = L-homocysteine + adenosine [RHEA:21708]
